Organism: Mus musculus

Inferred computationally, by protein orthology, from the curated human pathway; names of forms and residue numbers follow that pathway's proteins.

Steps (the source gives no order):

Step 1: TRPs transport extracellular Ca2+ to cytosol
Equation: Ca2+ [extracellular region] -> Ca2+ [cytosol]
Catalysed by: TRPs [plasma membrane], calcium channel activity
Activated by: p-S-RIPK1:p-S199,227-RIPK3:p-T357,S358-MLKL oligomer [cytosol]
Where:
  TRPs = any of MCOLN1, MCOLN2, MCOLN3, TRPA1, TRPC1, TRPC3(1-848) (Trpc3), TRPC4, Trpc4ap, TRPC5, TRPC6, TRPC7, TRPM1, TRPM2, Q5F4S8, TRPM6, TRPM7, TRPM8, TRPV1, TRPV2, TRPV3, Trpv4, TRPV5, TRPV6
  p-S-RIPK1:p-S199,227-RIPK3:p-T357,S358-MLKL oligomer = complex of p-S-RIPK1:p-S199,227-RIPK3 oligomer, p-T357,S358-MLKL oligomer
References, PMID: 20025796, 20716668

Step 2: TRPV1 transports Ca2+ from extracellular region to cytosol
Equation: Ca2+ [extracellular region] -> Ca2+ [cytosol]
Catalysed by: TRPV1 [plasma membrane], voltage-gated calcium channel activity
Activated by: p-S-RIPK1:p-S199,227-RIPK3:p-T357,S358-MLKL oligomer [cytosol]
References, PMID: 20025796, 11050376, 11243859, 20716668

Step 3: TRPV1 binds TRPV1 agonists
Equation: TRPV1 [plasma membrane] + TRPV1 agonists [extracellular region] -> TRPV1:TRPV1 agonists [plasma membrane]
Where:
  TRPV1 agonists = any of capsaicin, zucapsaicin, olvanil, resiniferatoxin
  capsaicin = capsaicin [Guide to Pharmacology:2486]
  zucapsaicin = zucapsaicin [Guide to Pharmacology:11576]
  olvanil = olvanil [Guide to Pharmacology:2488]
  resiniferatoxin = resiniferatoxin [Guide to Pharmacology:2491]
  TRPV1:TRPV1 agonists = complex of TRPV1, TRPV1 agonists
References, PMID: 11050376, 11301059, 23023032, 32707790

Step 4: TRPA1 tetramer binds TRPA1 antagonists
Equation: TRPA1 antagonists [extracellular region] + TRPA1 tetramer [plasma membrane] -> TRPA1 tetramer:TRPA1 antagonists [plasma membrane]
Where:
  TRPA1 antagonists = any of metamizole, phenazone, propyphenazone
  metamizole = metamizole [Guide to Pharmacology:10608]
  phenazone = phenazone [PubChem Compound:2206]
  propyphenazone = propyphenazone [PubChem Compound:3778]
  TRPA1 tetramer = complex of 4 TRPA1
  TRPA1 tetramer:TRPA1 antagonists = complex of TRPA1 antagonists, TRPA1 tetramer
References, PMID: 25765567

Step 5: TRPV1 binds TRPV1 blockers
Equation: TRPV1 [plasma membrane] + TRPV1 blockers [extracellular region] -> TRPV1:TRPV1 blockers [plasma membrane]
Where:
  TRPV1 blockers = any of capsazepine, ruthenium red
  capsazepine = capsazepine [Guide to Pharmacology:2461]
  ruthenium red = ruthenium red [Guide to Pharmacology:2432]
  TRPV1:TRPV1 blockers = complex of TRPV1, TRPV1 blockers
References, PMID: 11226139, 15579007, 11301059, 1422598

Step 6: TRPA1 tetramer transports Ca2+ from extracellular region to cytosol
Equation: Ca2+ [extracellular region] -> Ca2+ [cytosol]
Catalysed by: TRPA1 tetramer [plasma membrane], voltage-gated calcium channel activity
Activated by: p-S-RIPK1:p-S199,227-RIPK3:p-T357,S358-MLKL oligomer [cytosol]
References, PMID: 25389312, 20025796, 20716668, 25855297, 18279313

Step 7: TRPM4,5 transport extracellular Na+ to cytosol
Equation: Na+ [extracellular region] -> Na+ [cytosol]
Catalysed by: TRPM4,5 [plasma membrane], sodium channel activity
Where:
  TRPM4,5 = any of TRPM4, TRPM5
References, PMID: 14634208, 12015988

Participating genes (25): Mcoln1, Mcoln2, Mcoln3, Q5F4S8, Trpa1, Trpc1, Trpc3, Trpc4, Trpc4ap, Trpc5, Trpc6, Trpc7, Trpm1, Trpm2, Trpm4, Trpm5, Trpm6, Trpm7, Trpm8, Trpv1, Trpv2, Trpv3, Trpv4, Trpv5, Trpv6

Pathway: TRP channels
Reactome R-MMU-3295583; GO: calcium ion transmembrane transport (GO:0070588)

Part of: Stimuli-sensing channels

References, PMID: 20025796, 20347603, 20127491, 20716668